5-methoxycarbonylmethyl-2-thiouridine-tRNA biosynthesis in Rotaria socialis

Class: tRNA modification. Proteins placed by automatic annotation (unreviewed entries).

Member: tRNA carboxymethyluridine synthase (EC 2.3.1.311). Genes: UJA718_LOCUS19595 (A0A820PTU5)
  uridine(34) in tRNA + acetyl-CoA + S-adenosyl-L-methionine + H2O = 5-(carboxymethyl)uridine(34) in tRNA + 5'-deoxyadenosine + L-methionine + CoA + 2 H(+) [RHEA:61020]
Member: tRNA-uridine aminocarboxypropyltransferase (EC 2.5.1.25). Genes: UJA718_LOCUS8981 (A0A820E5G9)
  a uridine in tRNA + S-adenosyl-L-methionine = a 3-[(3S)-3-amino-3-carboxypropyl]uridine in tRNA + S-methyl-5'-thioadenosine + H(+) [RHEA:62432]
Other members. Genes: UJA718_LOCUS11675 (A0A817VKY8), UJA718_LOCUS15184 (A0A818BKB8), UJA718_LOCUS15416 (A0A818D8F1), UJA718_LOCUS8418 (A0A820A2V6), UJA718_LOCUS12036 (A0A820HCN0), UJA718_LOCUS12300 (A0A820HM46), UJA718_LOCUS17626 (A0A820MXU5), UJA718_LOCUS27349 (A0A820WED0)
